# Solute transport > carrier-mediated transport > manganese/calcium cation transporter (BICAT)

Organism: Triticum aestivum
Source: MapMan bin assignment (PLAZA 5.0)

Genes assigned to this bin (10):
LOC123043448, LOC123051315, LOC123060726, LOC123069290, LOC123077812, LOC123088316, LOC123149160, LOC123159623, LOC123164868, LOC123187269

Identifier: 24.2.20
Parent bin: Solute transport > carrier-mediated transport
